Vesicle trafficking > post-Golgi trafficking > vesicle tethering > TRAPP-II complex-specific components > component TRS130/CLUB
Schrenkiella parvula, MapMan bin assignment (PLAZA 5.0)

Identifier: 22.3.4.6.2
Parent bin: Vesicle trafficking > post-Golgi trafficking > vesicle tethering > TRAPP-II complex-specific components

Genes assigned to this bin (1):
- Sp6g16420
